# C5-Branched dibasic acid metabolism - Amycolatopsis nalaikhensis
KEGG pathway anw00660
Organism: Amycolatopsis nalaikhensis (Prokaryotes > Bacteria > Actinomycetota > Amycolatopsis)
Derived from the reference map by orthology, which does not show that the pathway is active here.
Only part of this genome's gene assignments is listed here.
Class: Metabolism > Carbohydrate metabolism

Reactions:
* (R)-2-Methylmalate <=> 2-Methylmaleate. (R)-2-Methylmalate <=> 2-Methylmaleate + H2O (R03896, EC 4.2.1.35). Catalysed by 3-isopropylmalate/(R)-2-methylmalate dehydratase small subunit: leuD (QP939_02245).
* 2-Methylmaleate <=> D-erythro-3-Methylmalate. 2-Methylmaleate + H2O <=> D-erythro-3-Methylmalate (R03898, EC 4.2.1.35). Catalysed by 3-isopropylmalate/(R)-2-methylmalate dehydratase small subunit: leuD.
* Pyruvate => (S)-2-Acetolactate. (S)-2-Acetolactate + CO2 <=> 2 Pyruvate (R00226, EC 2.2.1.6). Catalysed by acetolactate synthase I/II/III large subunit: QP939_15000; acetolactate synthase I/III small subunit: ilvN (QP939_02410).
* Itaconate <=> Itaconyl-CoA. ATP + Itaconate + CoA <=> ADP + Orthophosphate + Itaconyl-CoA (R02404, EC 6.2.1.5). Catalysed by succinyl-CoA synthetase alpha subunit: sucD (QP939_08605), sucD (QP939_40760); succinyl-CoA synthetase beta subunit: sucC (QP939_08610), sucC (QP939_40755).
